Photosynthesis > photophosphorylation > cytochrome b6/f complex > assembly > CCS cytochrome f/c6 maturation system (system II) > CcsB component
Ostreococcus lucimarinus, MapMan bin assignment (Mercator4 X4, Ensembl Plants 39)

Identifier: 1.1.2.9.2.2
Parent bin: Photosynthesis > photophosphorylation > cytochrome b6/f complex > assembly > CCS cytochrome f/c6 maturation system (system II)

Genes assigned to this bin (1):
- CCS1 (chloroplast cytochrome c biogenesis protein, Ccs1-like protein)
